Aminoacyl-tRNA synthetases in Parvimonas micra KCOM 1535 ChDC B708

Genome GCF_000800295.1 (Tissierellia); 22 of 26 orthologous groups present.

- AlaS, Alanyl-tRNA synthetase (COG0013; EC 6.1.1.7): NW74_RS03050 (WP_041953757.1, 868 aa)
  tRNA(Ala) + L-alanine + ATP = L-alanyl-tRNA(Ala) + AMP + diphosphate
- AsnS, Aspartyl/asparaginyl-tRNA synthetase (COG0017; EC 6.1.1.22): NW74_RS03825 (WP_029949032.1, 461 aa)
  tRNA(Asn) + L-asparagine + ATP = L-asparaginyl-tRNA(Asn) + AMP + diphosphate + H(+)
- ArgS, Arginyl-tRNA synthetase (COG0018; EC 6.1.1.19): NW74_RS03775 (WP_041953893.1, 578 aa)
  tRNA(Arg) + L-arginine + ATP = L-arginyl-tRNA(Arg) + AMP + diphosphate
- AspS, Aspartyl-tRNA synthetase (COG0173; EC 6.1.1.12): NW74_RS03235 (WP_041953791.1, 590 aa)
  tRNA(Asp) + L-aspartate + ATP = L-aspartyl-tRNA(Asp) + AMP + diphosphate
- CysS, Cysteinyl-tRNA synthetase (COG0215; EC 6.1.1.16): NW74_RS05620 (WP_041954338.1, 461 aa)
  tRNA(Cys) + L-cysteine + ATP = L-cysteinyl-tRNA(Cys) + AMP + diphosphate
- GatA, Asp-tRNAAsn/Glu-tRNAGln amidotransferase A subunit or related amidase (COG0154; EC 6.3.5.7): NW74_RS06685 (WP_041954589.1, 468 aa)
  L-glutamyl-tRNA(Gln) + L-glutamine + ATP + H2O = L-glutaminyl-tRNA(Gln) + L-glutamate + ADP + phosphate + H(+)
- GatB, Asp-tRNAAsn/Glu-tRNAGln amidotransferase B subunit (COG0064): NW74_RS06680 (WP_041954587.1, 475 aa)
- GatC, Asp-tRNAAsn/Glu-tRNAGln amidotransferase C subunit (COG0721): NW74_RS06690 (WP_041954591.1, 94 aa)
- GRS1, Glycyl-tRNA synthetase (COG0423; EC 6.1.1.14): NW74_RS02000 (WP_041953622.1, 463 aa)
  tRNA(Gly) + glycine + ATP = glycyl-tRNA(Gly) + AMP + diphosphate
- HisS, Histidyl-tRNA synthetase (COG0124; EC 6.1.1.21): NW74_RS01180 (WP_041953448.1, 433 aa)
  tRNA(His) + L-histidine + ATP = L-histidyl-tRNA(His) + AMP + diphosphate + H(+)
- IleS, Isoleucyl-tRNA synthetase (COG0060; EC 6.1.1.5): NW74_RS01595 (WP_041953535.1, 1031 aa)
  tRNA(Ile) + L-isoleucine + ATP = L-isoleucyl-tRNA(Ile) + AMP + diphosphate
- LeuS, Leucyl-tRNA synthetase (COG0495; EC 6.1.1.4): NW74_RS02755 (WP_041953722.1, 803 aa)
  tRNA(Leu) + L-leucine + ATP = L-leucyl-tRNA(Leu) + AMP + diphosphate
- LysU, Lysyl-tRNA synthetase (class II) (COG1190; EC 6.1.1.6): NW74_RS07565 (WP_248109792.1, 485 aa)
  tRNA(Lys) + L-lysine + ATP = L-lysyl-tRNA(Lys) + AMP + diphosphate
- MetG, Methionyl-tRNA synthetase (COG0143; EC 6.1.1.10): NW74_RS02645 (WP_041953697.1, 649 aa)
  tRNA(Met) + L-methionine + ATP = L-methionyl-tRNA(Met) + AMP + diphosphate
- PheS, Phenylalanyl-tRNA synthetase alpha subunit (COG0016; EC 6.1.1.20): NW74_RS03795 (WP_041953900.1, 340 aa)
  tRNA(Phe) + L-phenylalanine + ATP = L-phenylalanyl-tRNA(Phe) + AMP + diphosphate + H(+)
- PheT, Phenylalanyl-tRNA synthetase beta subunit (COG0072; EC 6.1.1.20): NW74_RS03790 (WP_041953898.1, 788 aa)
  tRNA(Phe) + L-phenylalanine + ATP = L-phenylalanyl-tRNA(Phe) + AMP + diphosphate + H(+)
- ProS, Prolyl-tRNA synthetase (COG0442; EC 6.1.1.15): NW74_RS01820 (WP_041953599.1, 567 aa)
  tRNA(Pro) + L-proline + ATP = L-prolyl-tRNA(Pro) + AMP + diphosphate
- SerS, Seryl-tRNA synthetase (COG0172; EC 6.1.1.11): NW74_RS01015 (WP_041953406.1, 421 aa)
  (1) tRNA(Ser) + L-serine + ATP = L-seryl-tRNA(Ser) + AMP + diphosphate + H(+). (2) tRNA(Sec) + L-serine + ATP = L-seryl-tRNA(Sec) + AMP + diphosphate + H(+)
- TrpS, Tryptophanyl-tRNA synthetase (COG0180; EC 6.1.1.2): NW74_RS03110 (WP_041953769.1, 329 aa)
  tRNA(Trp) + L-tryptophan + ATP = L-tryptophyl-tRNA(Trp) + AMP + diphosphate + H(+)
- TyrS, Tyrosyl-tRNA synthetase (COG0162; EC 6.1.1.1): NW74_RS01125 (WP_041953433.1, 408 aa)
  tRNA(Tyr) + L-tyrosine + ATP = L-tyrosyl-tRNA(Tyr) + AMP + diphosphate + H(+)
- ThrS, Threonyl-tRNA synthetase (COG0441; EC 6.1.1.3): NW74_RS01185 (WP_041953449.1, 648 aa)
  tRNA(Thr) + L-threonine + ATP = L-threonyl-tRNA(Thr) + AMP + diphosphate + H(+)
- ValS, Valyl-tRNA synthetase (COG0525; EC 6.1.1.9): NW74_RS04185 (WP_041953991.1, 875 aa)
  tRNA(Val) + L-valine + ATP = L-valyl-tRNA(Val) + AMP + diphosphate
Not found in this genome: GlyS (COG0751), GlyQ (COG0752), LysS (COG1384), SepRS (COG2024)
